Pyrimidine metabolism - Comamonas resistens
KEGG pathway crj00240
Organism: Comamonas resistens (Prokaryotes > Bacteria > Betaproteobacteria > Comamonas)
Derived from the reference map by orthology, which does not show that the pathway is active here.
Class: Metabolism > Nucleotide metabolism

Pyrimidine deoxyribonucleotide biosynthesis, UDP => dTTP (module M00938, complete in this genome):
1. UDP => dUDP. dUDP + Thioredoxin disulfide + H2O <=> Thioredoxin + UDP (R02018, EC 1.17.4.1). Catalysed by ribonucleoside-diphosphate reductase alpha chain: QMY55_10515, QMY55_20140; ribonucleoside-diphosphate reductase beta chain: QMY55_20145.
2. dUDP <=> dUTP. ATP + dUDP <=> ADP + dUTP (R02331, EC 2.7.4.6). Catalysed by nucleoside-diphosphate kinase: ndk (QMY55_16160).
3. dUTP => dUMP. dUTP + H2O <=> dUMP + Diphosphate (R02100, EC 3.6.1.23). Catalysed by dUTP diphosphatase: dut (QMY55_06145).
4. dUMP => dTMP. dUMP + 5,10-Methylenetetrahydrofolate <=> Dihydrofolate + dTMP (R02101, EC 2.1.1.45). Catalysed by thymidylate synthase: QMY55_15985.
5. dTMP => dTDP. ATP + dTMP <=> ADP + dTDP (R02094, EC 2.7.4.9). Catalysed by dTMP kinase: tmk (QMY55_08260).
6. dTDP <=> dTTP. ATP + dTDP <=> ADP + dTTP (R02093, EC 2.7.4.6). Catalysed by nucleoside-diphosphate kinase: ndk.

Pyrimidine ribonucleotide biosynthesis, UMP => UDP/UTP,CDP/CTP (module M00052, complete in this genome):
1. UMP <=> UDP. ATP + UMP <=> ADP + UDP (R00158, EC 2.7.4.22). Catalysed by uridylate kinase: pyrH (QMY55_15775).
2. UDP <=> UTP. ATP + UDP <=> ADP + UTP (R00156, EC 2.7.4.6). Catalysed by nucleoside-diphosphate kinase: ndk.
3. UTP => CTP. ATP + UTP + Ammonia <=> ADP + Orthophosphate + CTP (R00571, EC 6.3.4.2). Catalysed by CTP synthase: QMY55_06130. Alternatively: ATP + UTP + L-Glutamine + H2O <=> ADP + Orthophosphate + CTP + L-Glutamate (R00573, EC 6.3.4.2). Catalysed by CTP synthase: QMY55_06130.
4. CTP <=> CDP. ATP + CDP <=> ADP + CTP (R00570, EC 2.7.4.6). Catalysed by nucleoside-diphosphate kinase: ndk.

Deoxyribonucleotide biosynthesis, ADP/GDP/CDP/UDP => dATP/dGTP/dCTP/dUTP (module M00053, complete in this genome):
1. ADP => dADP. dADP + Thioredoxin disulfide + H2O <=> Thioredoxin + ADP (R02017, EC 1.17.4.1). Catalysed by ribonucleoside-diphosphate reductase alpha chain: QMY55_10515, QMY55_20140; ribonucleoside-diphosphate reductase beta chain: QMY55_20145.
2. dADP => dATP. ATP + dADP <=> ADP + dATP (R01137, EC 2.7.4.6). Catalysed by nucleoside-diphosphate kinase: ndk.
3. New starting compound: GDP => dGDP. dGDP + Thioredoxin disulfide + H2O <=> GDP + Thioredoxin (R02019, EC 1.17.4.1). Catalysed by ribonucleoside-diphosphate reductase alpha chain: QMY55_10515, QMY55_20140; ribonucleoside-diphosphate reductase beta chain: QMY55_20145.
4. dGDP => dGTP. ATP + dGDP <=> ADP + dGTP (R01857, EC 2.7.4.6). Catalysed by nucleoside-diphosphate kinase: ndk.
5. New starting compound: CDP => dCDP. dCDP + Thioredoxin disulfide + H2O <=> Thioredoxin + CDP (R02024, EC 1.17.4.1). Catalysed by ribonucleoside-diphosphate reductase alpha chain: QMY55_10515, QMY55_20140; ribonucleoside-diphosphate reductase beta chain: QMY55_20145.
6. dCDP <=> dCTP. ATP + dCDP <=> ADP + dCTP (R02326, EC 2.7.4.6). Catalysed by nucleoside-diphosphate kinase: ndk.
7. New starting compound: UDP => dUDP. Reaction R02018 (QMY55_10515, QMY55_20140, QMY55_20145), as in step 1 of module M00938.
8. dUDP <=> dUTP. Reaction R02331 (ndk), as in step 2 of module M00938.

De novo pyrimidine biosynthesis, glutamine (+ PRPP) => UMP (module M00051, partly present):
1. L-Glutamine => Carbamoyl phosphate. 2 ATP + L-Glutamine + HCO3- + H2O <=> 2 ADP + Orthophosphate + L-Glutamate + Carbamoyl phosphate (R00575, EC 6.3.5.5). Catalysed by carbamoyl-phosphate synthase large subunit: carB (QMY55_15700); carbamoyl-phosphate synthase small subunit: carA (QMY55_15705).
2. Carbamoyl phosphate => N-Carbamoyl-L-aspartate. Carbamoyl phosphate + L-Aspartate <=> Orthophosphate + N-Carbamoyl-L-aspartate (R01397, EC 2.1.3.2). Catalysed by aspartate carbamoyltransferase catalytic subunit: QMY55_19820.
3. N-Carbamoyl-L-aspartate <=> (S)-Dihydroorotate. (S)-Dihydroorotate + H2O <=> N-Carbamoyl-L-aspartate (R01993, EC 3.5.2.3). Catalysed by dihydroorotase: QMY55_19205, QMY55_19815, pyrC (QMY55_20525).
4. (S)-Dihydroorotate <=> Orotate. (S)-Dihydroorotate + Quinone <=> Orotate + Hydroquinone (R01868, EC 1.3.5.2). Catalysed by dihydroorotate dehydrogenase: QMY55_11500.
5. Orotate + 5-Phospho-alpha-D-ribose 1-diphosphate <=> Orotidine 5'-phosphate. Orotidine 5'-phosphate + Diphosphate <=> Orotate + 5-Phospho-alpha-D-ribose 1-diphosphate (R01870, EC 2.4.2.10). Catalysed by orotate phosphoribosyltransferase: pyrE (QMY55_01195).
6. Orotidine 5'-phosphate => UMP. Orotidine 5'-phosphate <=> UMP + CO2 (R00965, EC 4.1.1.23). Catalysed by orotidine-5'-phosphate decarboxylase: pyrF (QMY55_24360).

Pyrimidine degradation, uracil => beta-alanine, thymine => 3-aminoisobutanoate (module M00046, partly present):
1. Uracil <=> 5,6-Dihydrouracil. Reaction R00978 or R00977. No gene is listed for this step.
2. 5,6-Dihydrouracil <=> 3-Ureidopropionate. 5,6-Dihydrouracil + H2O <=> 3-Ureidopropionate (R02269, EC 3.5.2.2). Catalysed by dihydropyrimidinase: hydA (QMY55_13890).
3. 3-Ureidopropionate => beta-Alanine. 3-Ureidopropionate + H2O <=> beta-Alanine + CO2 + Ammonia (R00905, EC 3.5.1.6). Catalysed by beta-ureidopropionase / N-carbamoyl-L-amino-acid hydrolase: uraD (QMY55_18245).
4. New starting compound: Thymine <=> (R)-5,6-Dihydrothymine. Reaction R01415 or R11026. No gene is listed for this step.
5. (R)-5,6-Dihydrothymine <=> (R)-3-Ureidoisobutyrate. (R)-5,6-Dihydrothymine + H2O <=> (R)-3-Ureidoisobutyrate (R03055, EC 3.5.2.2). Catalysed by dihydropyrimidinase: hydA.
6. (R)-3-Ureidoisobutyrate => (R)-3-Amino-2-methylpropanoate. (R)-3-Ureidoisobutyrate + H2O <=> (R)-3-Amino-2-methylpropanoate + CO2 + Ammonia (R04666, EC 3.5.1.6). Catalysed by beta-ureidopropionase / N-carbamoyl-L-amino-acid hydrolase: uraD.

Further reactions:
Uracil => UMP. UMP + Diphosphate <=> Uracil + 5-Phospho-alpha-D-ribose 1-diphosphate (R00966, EC 2.4.2.9). Catalysed by uracil phosphoribosyltransferase: upp (QMY55_13725); pyrimidine operon attenuation protein / uracil phosphoribosyltransferase: pyrR (QMY55_19825).
UMP => Uridine. UMP + H2O <=> Uridine + Orthophosphate (R00963, EC 3.1.3.5). Catalysed by 5'-nucleotidase: QMY55_03325, QMY55_15860; 5'/3'-nucleotidase: surE (QMY55_16190).
Uridine <=> Uracil. Uridine + Orthophosphate <=> Uracil + alpha-D-Ribose 1-phosphate (R01876, EC 2.4.2.2). Catalysed by purine/pyrimidine-nucleoside phosphorylase: QMY55_07335.
dUMP => dUDP. ATP + dUMP <=> ADP + dUDP (R02098, EC 2.7.4.9). Catalysed by dTMP kinase: tmk.
dUMP => Deoxyuridine. dUMP + H2O <=> Deoxyuridine + Orthophosphate (R02102, EC 3.1.3.5). Catalysed by 5'-nucleotidase: QMY55_03325, QMY55_15860; 5'/3'-nucleotidase: surE.
dTMP => Thymidine. dTMP + H2O <=> Thymidine + Orthophosphate (R01569, EC 3.1.3.5). Catalysed by 5'-nucleotidase: QMY55_03325, QMY55_15860; 5'/3'-nucleotidase: surE.
Thymidine <=> Thymine + 2-Deoxy-D-ribose 1-phosphate. Thymidine + Orthophosphate <=> Thymine + 2-Deoxy-D-ribose 1-phosphate (R01570, EC 2.4.2.2). Catalysed by purine/pyrimidine-nucleoside phosphorylase: QMY55_07335.
dTTP => dTMP. dTTP + H2O <=> dTMP + Diphosphate (R11323, EC 3.6.1.-). Catalysed by nucleoside triphosphate pyrophosphatase: QMY55_13675.
UTP => UMP. UTP + H2O <=> UMP + Diphosphate (R00662, EC 3.6.1.-). Catalysed by nucleoside triphosphate pyrophosphatase: QMY55_13675; UTP pyrophosphatase: QMY55_07080.
CTP => CMP. CTP + H2O <=> CMP + Diphosphate (R00515, EC 3.6.1.-). Catalysed by nucleoside triphosphate pyrophosphatase: QMY55_13675.
Cytosine <=> Cytidine. Cytidine + Orthophosphate <=> Cytosine + alpha-D-Ribose 1-phosphate (R02296, EC 2.4.2.2). Catalysed by purine/pyrimidine-nucleoside phosphorylase: QMY55_07335.
CMP => Cytidine. CMP + H2O <=> Cytidine + Orthophosphate (R00511, EC 3.1.3.5). Catalysed by 5'-nucleotidase: QMY55_03325, QMY55_15860; 5'/3'-nucleotidase: surE.
dCMP => Deoxycytidine. dCMP + H2O <=> Deoxycytidine + Orthophosphate (R01664, EC 3.1.3.5). Catalysed by 5'-nucleotidase: QMY55_03325, QMY55_15860; 5'/3'-nucleotidase: surE.
2'-Deoxy-5-hydroxymethylcytidine-5'-diphosphate => 2'-Deoxy-5-hydroxymethylcytidine-5'-triphosphate. 2'-Deoxy-5-hydroxymethylcytidine-5'-diphosphate + ATP <=> 2'-Deoxy-5-hydroxymethylcytidine-5'-triphosphate + ADP (R00139, EC 2.7.4.6). Catalysed by nucleoside-diphosphate kinase: ndk.
dCTP => dUTP. dCTP + H2O <=> dUTP + Ammonia (R02325, EC 3.5.4.13). Catalysed by dCTP deaminase: dcd (QMY55_18060).
2',3'-Cyclic UMP => 3'-UMP. 2',3'-Cyclic UMP + H2O <=> 3'-UMP (R03538, EC 3.1.4.16). Catalysed by 2',3'-cyclic-nucleotide 2'-phosphodiesterase / 3'-nucleotidase: QMY55_18585.
3'-UMP => Uridine. 3'-UMP + H2O <=> Uridine + Orthophosphate (R01877, EC 3.1.3.6). Catalysed by 2',3'-cyclic-nucleotide 2'-phosphodiesterase / 3'-nucleotidase: QMY55_18585; 5'/3'-nucleotidase: surE.
2',3'-Cyclic CMP => 3'-CMP. 2',3'-Cyclic CMP + H2O <=> 3'-CMP (R03929, EC 3.1.4.16). Catalysed by 2',3'-cyclic-nucleotide 2'-phosphodiesterase / 3'-nucleotidase: QMY55_18585.
3'-CMP => Cytidine. 3'-CMP + H2O <=> Cytidine + Orthophosphate (R02370, EC 3.1.3.6). Catalysed by 2',3'-cyclic-nucleotide 2'-phosphodiesterase / 3'-nucleotidase: QMY55_18585; 5'/3'-nucleotidase: surE.

Modules complete in this genome:
Pyrimidine ribonucleotide biosynthesis, UMP => UDP/UTP,CDP/CTP (M00052)
Deoxyribonucleotide biosynthesis, ADP/GDP/CDP/UDP => dATP/dGTP/dCTP/dUTP (M00053)
Pyrimidine deoxyribonucleotide biosynthesis, UDP => dTTP (M00938)
